Pyruvate oxidation in Halorubrum lacusprofundi ATCC 49239

Genome GCF_000022205.1 (Euryarchaeota); 6 of 10 orthologous groups present.

- AcoB, Pyruvate/2-oxoglutarate/acetoin dehydrogenase complex, dehydrogenase (E1) component, beta subunit (COG0022; EC 1.2.4.1): HLAC_RS00715 (WP_012659389.1, 328 aa)
  N(6)-[(R)-lipoyl]-L-lysyl-[protein] + pyruvate + H(+) = N(6)-[(R)-S(8)-acetyldihydrolipoyl]-L-lysyl-[protein] + CO2
- AceF, Pyruvate/2-oxoglutarate dehydrogenase complex, dihydrolipoamide acyltransferase (E2) component (COG0508; EC 2.3.1.12): HLAC_RS00720 (WP_012659390.1, 539 aa)
  N(6)-[(R)-dihydrolipoyl]-L-lysyl-[protein] + acetyl-CoA = N(6)-[(R)-S(8)-acetyldihydrolipoyl]-L-lysyl-[protein] + CoA
- PorA, Pyruvate:ferredoxin oxidoreductase or related 2-oxoacid:ferredoxin oxidoreductase, alpha subunit (COG0674; EC 1.2.7.1): HLAC_RS04410 (WP_015909640.1, 631 aa), HLAC_RS04580 (WP_015909675.1, 585 aa)
  2 oxidized [2Fe-2S]-[ferredoxin] + pyruvate + CoA = 2 reduced [2Fe-2S]-[ferredoxin] + acetyl-CoA + CO2 + H(+)
- PorB, Pyruvate:ferredoxin oxidoreductase or related 2-oxoacid:ferredoxin oxidoreductase, beta subunit (COG1013; EC 1.2.7.1): HLAC_RS04405 (WP_015909639.1, 312 aa), HLAC_RS04575 (WP_015909674.1, 287 aa)
  2 oxidized [2Fe-2S]-[ferredoxin] + pyruvate + CoA = 2 reduced [2Fe-2S]-[ferredoxin] + acetyl-CoA + CO2 + H(+)
- PorG, Pyruvate:ferredoxin oxidoreductase or related 2-oxoacid:ferredoxin oxidoreductase, gamma subunit (COG1014; EC 1.2.7.1): HLAC_RS04410 (WP_015909640.1, 631 aa), HLAC_RS04580 (WP_015909675.1, 585 aa)
  2 oxidized [2Fe-2S]-[ferredoxin] + pyruvate + CoA = 2 reduced [2Fe-2S]-[ferredoxin] + acetyl-CoA + CO2 + H(+)
- AcoA, TPP-dependent pyruvate or acetoin dehydrogenase subunit alpha (COG1071; EC 1.2.4.1): HLAC_RS00710 (WP_049933617.1, 367 aa), HLAC_RS03625 (WP_012659963.1, 382 aa)
  N(6)-[(R)-lipoyl]-L-lysyl-[protein] + pyruvate + H(+) = N(6)-[(R)-S(8)-acetyldihydrolipoyl]-L-lysyl-[protein] + CO2
Not found in this genome: PorD (COG1144), PflD (COG1882), AceE (COG2609), PDC1 (COG3961)
